Tricarboxylic acid cycle in Cupriavidus agavae

Class: Carbohydrate metabolism. Proteins placed by automatic annotation (unreviewed entries).

Sub-pathway: isocitrate from oxaloacetate
Step 1 of 2: citrate synthase (unknown stereospecificity) (EC 2.3.3.16); citrate (Si)-synthase (EC 2.3.3.1). Genes: EV147_0579 (A0A4Q7S5G9)
  oxaloacetate + acetyl-CoA + H2O = citrate + CoA + H(+) [RHEA:16845]
Step 1 of 2: citrate synthase (unknown stereospecificity) (EC 2.3.3.16); citrate (Si)-synthase (EC 2.3.3.1); 2-methylcitrate synthase (EC 2.3.3.5). Genes: EV147_1068 (A0A4Q7S9C4)
  oxaloacetate + acetyl-CoA + H2O = citrate + CoA + H(+) [RHEA:16845]
  propanoyl-CoA + oxaloacetate + H2O = (2S,3S)-2-methylcitrate + CoA + H(+) [RHEA:23780]
Step 2 of 2: aconitate hydratase (EC 4.2.1.3); 2-methylisocitrate dehydratase (EC 4.2.1.99). Genes: EV147_4644 (A0A4Q7RCB0), EV147_0569 (A0A4Q7S5F7)
  citrate = D-threo-isocitrate [RHEA:10336]
  (2S,3R)-3-hydroxybutane-1,2,3-tricarboxylate = 2-methyl-cis-aconitate + H2O [RHEA:17941]

Sub-pathway: succinate from succinyl-CoA (ligase route)
Step 1 of 1: succinate--CoA ligase (ADP-forming) (EC 6.2.1.5); succinate--CoA ligase (GDP-forming) (EC 6.2.1.4). Genes: sucC (EV147_2507, A0A4Q7S381), sucC (EV147_2110, A0A4Q7S9L9), sucD (EV147_2109, A0A4Q7SDB4)
  succinate + ATP + CoA = succinyl-CoA + ADP + phosphate [RHEA:17661]
  GTP + succinate + CoA = succinyl-CoA + GDP + phosphate [RHEA:22120]

Sub-pathway: fumarate from succinate (eukaryal route)
Step 1 of 1: succinate dehydrogenase (EC 1.3.5.1). Genes: EV147_0576 (A0A4Q7S850)
  a quinone + succinate = fumarate + a quinol [RHEA:40523]

Sub-pathway: (S)-malate from fumarate
Step 1 of 1: fumarate hydratase (EC 4.2.1.2). Genes: fumC (EV147_4017, A0A4Q7RPH5), fumC (EV147_1155, A0A4Q7S6X4), fumC (EV147_5084, A0A4V2FE94)
  (S)-malate = fumarate + H2O [RHEA:12460]

Not placed at a step:
Other members. Genes: EV147_4893 (A0A4Q7R8M2), EV147_2358 (A0A4Q7RZ80), EV147_2508 (A0A4Q7RZN0), EV147_2549 (A0A4Q7RZP9), EV147_0575 (A0A4Q7S5A8)
